Pathway: Neurotrophin signaling pathway - Miniopterus natalensis (Natal long-fingered bat)
KEGG pathway mna04722
Organism: Miniopterus natalensis (Natal long-fingered bat) (Eukaryotes > Animals > Mammals > Chiroptera)
The steps and any description are KEGG's general ones. This genome's genes are matched to them by orthology.
Class: Organismal Systems > Nervous system

[Interactions and regulation (reference wiring, genes placed by orthology)]
* NGF activates NTRK1 and NGFR by binding.
* NTRK1 activates KIDINS220, SH2B2, SH2B3/SH2B1, SHC1 group (SHC1, SHC2, SHC3, SHC4) and IRS1 by phosphorylation.
* NTRK1 activates FRS2 and PLCG1/PLCG2.
* NTRK1 binds GRB2, ABL1 and MATK.
* FRS2 binds CRKL/CRK.
* CRKL/CRK binds RAPGEF1.
* RAPGEF1 activates RAP1A/RAP1B.
* RAP1A/RAP1B activates BRAF.
* BRAF activates MAP2K1/MAP2K2.
* MAP2K1/MAP2K2 activates MAPK1/MAPK3 by phosphorylation.
* MAPK1/MAPK3 activates RPS6KA3 group (RPS6KA3, RPS6KA6, RPS6KA2, RPS6KA1) and RPS6KA5 by phosphorylation.
* MAPK1/MAPK3 inhibits HRAS/KRAS/NRAS by phosphorylation.
* HRAS/KRAS/NRAS activates RAF1/BRAF and PIK3R3 group (PIK3R3, PIK3R1, PIK3R2, PIK3CB, PIK3CD, PIK3CA).
* HRAS/KRAS/NRAS indirectly activates MAP3K3.
* HRAS/KRAS/NRAS indirectly activates MAPK12 group (MAPK12, MAPK11, MAPK13, MAPK14) by phosphorylation.
* MAP3K3 activates MAP2K5 by phosphorylation.
* MAP2K5 activates MAPK7 by phosphorylation.
* MAPK7 activates RPS6KA3 group by phosphorylation.
* RPS6KA3 group activates ATF4 by phosphorylation.
* RPS6KA3 group inhibits HRAS/KRAS/NRAS by phosphorylation.
* ATF4 induces expression of BCL2.
* RAF1/BRAF activates MAP2K1/MAP2K2 by phosphorylation.
* MAPK12 group activates MAPKAPK2 by phosphorylation.
* MAPKAPK2 activates ATF4.
* PIK3R3 group activates AKT3/AKT2/AKT1 and PDPK1 via Phosphatidylinositol-3,4,5-trisphosphate.
* PDPK1 activates AKT3/AKT2/AKT1.
* AKT3/AKT2/AKT1 indirectly phosphorylates NFKBIB/NFKBIA/NFKBIE.
* AKT3/AKT2/AKT1 inhibits FOXO3, BAD and GSK3B by phosphorylation.
* FOXO3 induces expression of FASLG.
* NFKBIB/NFKBIA/NFKBIE dissociates from NFKB1/RELA.
* RPS6KA5 activates ATF4 by phosphorylation.
* KIDINS220 binds CRKL/CRK.
* SH2B3/SH2B1 binds GRB2.
* GRB2 binds SOS2/SOS1 and PTPN11.
* PTPN11 binds PIK3R3 group.
* SOS2/SOS1 activates HRAS/KRAS/NRAS.
* SH2B2 binds GRB2.
* IRS1 activates PIK3R3 group.
* SHC1 group binds GAB1 and GRB2.
* GAB1 binds PIK3R3 group.
* PLCG1/PLCG2 activates PRKCD via Diacylglycerol.
* PLCG1/PLCG2 activates CALML4 group (CALML4, CALM1, CALM3, CALML6, CALML3, CALML5, CALM2) via Calcium cation.
* CALML4 group activates CAMK2D group (CAMK2D, CAMK2A, CAMK2B, CAMK2G, CAMK4).
* CAMK2D group indirectly activates ATF4.
* PRKCD activates MAP2K1/MAP2K2.
* NGFR binds ARHGDIB/ARHGDIA/ARHGDIG, PRDM4, MAGED1, TRAF6, ZNF274, RIPK2, IRAK1 group (IRAK1, IRAK2, IRAK3, IRAK4) and SORT1.
* NGFR inhibits RHOA.
* NGFR activates CDC42/107540891 [CDC42], RAC1 and BEX5.
* NGFR inhibits PIK3R3 group via N-Acylsphingosine.
* ARHGDIB/ARHGDIA/ARHGDIG activates RHOA.
* TRAF6 ubiquitinates ZNF274.
* TRAF6 activates MAPK8/MAPK9/MAPK10.
* MAPK8/MAPK9/MAPK10 activates JUN and TP53/107538830 [TP53].
* TP53/107538830 [TP53] activates BAX.
* BEX5 binds YWHAE.
* RAC1 activates MAP3K1 and MAP3K5.
* MAP3K5 activates MAP2K7.
* MAP2K7 activates MAPK8/MAPK9/MAPK10.
* MAP3K1 activates MAP2K7.
* CDC42/107540891 [CDC42] activates MAP3K1 and MAP3K5.
* BDNF activates NTRK2 and NGFR by binding.
* NTRK2 activates SH2B2, SH2B3/SH2B1, SHC1 group and IRS1 by phosphorylation.
* NTRK2 binds GRB2, ABL1 and MATK.
* NTRK2 activates PLCG1/PLCG2.
* NTF4 activates NTRK2 and NGFR by binding.
* NTF3 activates NTRK1, NTRK2, NTRK3 and NGFR by binding.
* NTRK3 activates SH2B2, SH2B3/SH2B1, SHC1 group and IRS1 by phosphorylation.
* NTRK3 binds GRB2, ABL1 and MATK.
* NTRK3 activates PLCG1/PLCG2.
* TP73 inhibits TP53/107538830 [TP53].
* The complex of IRAK1 group + TRAF6 indirectly activates IKBKB.
* IKBKB phosphorylates NFKBIB/NFKBIA/NFKBIE.

[Genes]
* PIK3CB (107532628): phosphatidylinositol 4,5-bisphosphate 3-kinase catalytic subunit beta isoform isoform X1 [K00922; EC 2.7.1.153]
* PIK3CD (107538463): phosphatidylinositol 4,5-bisphosphate 3-kinase catalytic subunit delta isoform [K00922; EC 2.7.1.153]
* PIK3CA (107541106): phosphatidylinositol 4,5-bisphosphate 3-kinase catalytic subunit alpha isoform [K00922; EC 2.7.1.153]
* PLCG1 (107542131): 1-phosphatidylinositol 4,5-bisphosphate phosphodiesterase gamma-1 [K01116; EC 3.1.4.11]
* BAD (107539805): bcl2-associated agonist of cell death [K02158]
* BAX (107531901): apoptosis regulator BAX isoform X1 [K02159]
* BCL2 (107545431): apoptosis regulator Bcl-2 [K02161]
* CALML4 (107525969): calmodulin-like protein 4 [K02183]
* CALM1 (107531584): calmodulin [K02183]
* CALM3 (107536794): calmodulin [K02183]
* CALML6 (107540147): calmodulin-like protein 6 [K02183]
* CALML3 (107542429): calmodulin-like protein 3 [K02183]
* CALML5 (107542435): calmodulin-like protein 5 [K02183]
* CALM2 (107544318): calmodulin isoform X1 [K02183]
* NFKB1 (107545508): nuclear factor NF-kappa-B p105 subunit isoform X1 [K02580]
* NFKBIB (107532199): NF-kappa-B inhibitor beta isoform X1 [K02581]
* NGF (107545260): beta-nerve growth factor [K02582]
* NGFR (107539187): tumor necrosis factor receptor superfamily member 16 [K02583]
* PIK3R3 (107526728): phosphatidylinositol 3-kinase regulatory subunit gamma [K02649]
* PIK3R1 (107529317): phosphatidylinositol 3-kinase regulatory subunit alpha isoform X1 [K02649]
* PIK3R2 (107535325): phosphatidylinositol 3-kinase regulatory subunit beta [K02649]
* HRAS (107542351): GTPase HRas isoform X1 [K02833]
* GSK3B (107527219): glycogen synthase kinase-3 beta isoform X1 [K03083; EC 2.7.11.26]
* SOS2 (107525851): son of sevenless homolog 2 [K03099]
* SOS1 (107541780): son of sevenless homolog 1 isoform X1 [K03099]
* TRAF6 (107531990): TNF receptor-associated factor 6 [K03175; EC 2.3.2.27]
* NTRK1 (107543738): high affinity nerve growth factor receptor [K03176; EC 2.7.10.1]
* RAP1A (107545324): ras-related protein Rap-1A [K04353]
* BDNF (107531942): brain-derived neurotrophic factor isoform X1 [K04355]
* NTF3 (107544068): neurotrophin-3 isoform X1 [K04356]
* NTRK2 (107545009): BDNF/NT-3 growth factors receptor [K04360; EC 2.7.10.1]
* GRB2 (107536618): growth factor receptor-bound protein 2 isoform X1 [K04364]
* BRAF (107531103): serine/threonine-protein kinase B-raf isoform X1 [K04365; EC 2.7.11.1]
* RAF1 (107534729): RAF proto-oncogene serine/threonine-protein kinase [K04366; EC 2.7.11.1]
* MAP2K1 (107533801): dual specificity mitogen-activated protein kinase kinase 1 [K04368; EC 2.7.12.2]
* MAP2K2 (107525695): dual specificity mitogen-activated protein kinase kinase 2 [K04369; EC 2.7.12.2]
* MAPK1 (107530451): mitogen-activated protein kinase 1 [K04371; EC 2.7.11.24]
* MAPK3 (107541504): LOW QUALITY PROTEIN: mitogen-activated protein kinase 3 [K04371; EC 2.7.11.24]
* RPS6KA3 (107526793): ribosomal protein S6 kinase alpha-3 [K04373; EC 2.7.11.1]
* RPS6KA6 (107530622): ribosomal protein S6 kinase alpha-6 [K04373; EC 2.7.11.1]
* RPS6KA2 (107532955): ribosomal protein S6 kinase alpha-2 [K04373; EC 2.7.11.1]
* RPS6KA1 (107539953): ribosomal protein S6 kinase alpha-1 [K04373; EC 2.7.11.1]
* ATF4 (107531265): cyclic AMP-dependent transcription factor ATF-4 [K04374]
* FASLG (107543787): tumor necrosis factor ligand superfamily member 6 [K04389]
* RAC1 (107537599): LOW QUALITY PROTEIN: ras-related C3 botulinum toxin substrate 1 [K04392]
* CDC42 (107538414): cell division control protein 42 homolog isoform X1 [K04393]
* 107540891: cell division control protein 42 homolog [K04393]
* MAP3K1 (107527145): mitogen-activated protein kinase kinase kinase 1 [K04416; EC 2.7.11.25]
* MAP3K3 (107530487): mitogen-activated protein kinase kinase kinase 3 isoform X1 [K04421; EC 2.7.11.25]
* MAP3K5 (107530984): mitogen-activated protein kinase kinase kinase 5 [K04426; EC 2.7.11.25]
* MAP2K7 (107529906): dual specificity mitogen-activated protein kinase kinase 7 isoform X1 [K04431; EC 2.7.12.2]
* CRKL (107530545): crk-like protein [K04438]
* CRK (107535608): adapter molecule crk isoform X1 [K04438]
* MAPK8 (107527953): mitogen-activated protein kinase 8 isoform X1 [K04440; EC 2.7.11.24]
* MAPK9 (107528432): mitogen-activated protein kinase 9 isoform X1 [K04440; EC 2.7.11.24]
* MAPK10 (107537133): mitogen-activated protein kinase 10 isoform X1 [K04440; EC 2.7.11.24]
* MAPK12 (107536041): mitogen-activated protein kinase 12 [K04441; EC 2.7.11.24]
* MAPK11 (107536051): mitogen-activated protein kinase 11 [K04441; EC 2.7.11.24]
* MAPK13 (107545565): mitogen-activated protein kinase 13 [K04441; EC 2.7.11.24]
* MAPK14 (107545613): mitogen-activated protein kinase 14 isoform X1 [K04441; EC 2.7.11.24]
* MAPKAPK2 (107538913): MAP kinase-activated protein kinase 2 [K04443; EC 2.7.11.1]
* RPS6KA5 (107531586): LOW QUALITY PROTEIN: ribosomal protein S6 kinase alpha-5 [K04445; EC 2.7.11.1]
* JUN (107536966): transcription factor AP-1 [K04448]
* 107538830: LOW QUALITY PROTEIN: cellular tumor antigen p53-like [K04451]
* TP53 (107544572): cellular tumor antigen p53 [K04451]
* AKT3 (107528331): RAC-gamma serine/threonine-protein kinase isoform X1 [K04456; EC 2.7.11.1]
* AKT2 (107534199): RAC-beta serine/threonine-protein kinase isoform X1 [K04456; EC 2.7.11.1]
* AKT1 (107542383): RAC-alpha serine/threonine-protein kinase [K04456; EC 2.7.11.1]
* MAP2K5 (107525835): dual specificity mitogen-activated protein kinase kinase 5 isoform X1 [K04463; EC 2.7.12.2]
* MAPK7 (107524519): mitogen-activated protein kinase 7 [K04464; EC 2.7.11.24]
* PSEN1 (107533468): presenilin-1 isoform X1 [K04505; EC 3.4.23.-]
* RHOA (107529450): transforming protein RhoA [K04513]
* CAMK2D (107527851): calcium/calmodulin-dependent protein kinase type II subunit delta isoform X1 [K04515; EC 2.7.11.17]
* CAMK2A (107535228): calcium/calmodulin-dependent protein kinase type II subunit alpha isoform X1 [K04515; EC 2.7.11.17]
* CAMK2B (107542053): calcium/calmodulin-dependent protein kinase type II subunit beta [K04515; EC 2.7.11.17]
* CAMK2G (107545830): calcium/calmodulin-dependent protein kinase type II subunit gamma isoform X1 [K04515; EC 2.7.11.17]
* PSEN2 (107528344): presenilin 2 [K04522; EC 3.4.23.-]
* IRAK1 (107538794): interleukin-1 receptor-associated kinase 1 [K04730; EC 2.7.11.1]
* IRAK2 (107534744): interleukin-1 receptor-associated kinase-like 2 [K04731; EC 2.7.11.1]
* IRAK3 (107527006): interleukin-1 receptor-associated kinase 3 isoform X1 [K04732; EC 2.7.11.1]
* IRAK4 (107528202): interleukin-1 receptor-associated kinase 4 isoform X1 [K04733; EC 2.7.11.1]
* NFKBIA (107526117): NF-kappa-B inhibitor alpha [K04734]
* RELA (107533544): transcription factor p65 [K04735]
* NTRK3 (107527826): NT-3 growth factor receptor isoform X1 [K05101; EC 2.7.10.1]
* PLCG2 (107524904): 1-phosphatidylinositol 4,5-bisphosphate phosphodiesterase gamma-2 [K05859; EC 3.1.4.11]
* CAMK4 (107546482): calcium/calmodulin-dependent protein kinase type IV [K05869; EC 2.7.11.17]
* NFKBIE (107536848): NF-kappa-B inhibitor epsilon isoform X1 [K05872]
* PRKCD (107534935): protein kinase C delta type isoform X1 [K06068; EC 2.7.11.13]
* PDPK1 (107533364): 3-phosphoinositide-dependent protein kinase 1 [K06276; EC 2.7.11.1]
* RAPGEF1 (107524638): rap guanine nucleotide exchange factor 1 isoform X1 [K06277]
* SHC1 (107543890): SHC-transforming protein 1 isoform X1 [K06279]
* ABL1 (107524646): tyrosine-protein kinase ABL1 isoform X1 [K06619; EC 2.7.10.2]
* YWHAE (107535607): 14-3-3 protein epsilon [K06630]
* SH2B2 (107526551): SH2B adapter protein 2 [K07193]
* IKBKB (107523913): inhibitor of nuclear factor kappa-B kinase subunit beta isoform X1 [K07209; EC 2.7.11.10]
* PTPN11 (107529574): tyrosine-protein phosphatase non-receptor type 11 [K07293; EC 3.1.3.48]
* KRAS (107525258): GTPase KRas [K07827]
* NRAS (107545303): GTPase NRas [K07828]
* RAP1B (107526932): ras-related protein Rap-1b [K07836]
* RIPK2 (107526473): receptor-interacting serine/threonine-protein kinase 2 [K08846; EC 2.7.11.1]
* MATK (107525635): megakaryocyte-associated tyrosine-protein kinase [K08888; EC 2.7.10.2]
* FOXO3 (107540694): forkhead box protein O3 [K09408]
* GAB1 (107532524): GRB2-associated-binding protein 1 [K09593]
* TP73 (107537496): tumor protein p73 [K10148]
* SORT1 (107545312): sortilin isoform X1 [K12388]
* NTF4 (107531848): neurotrophin-4 [K12457]
* ZNF274 (107539388): neurotrophin receptor-interacting factor homolog isoform X1 [K12458]
* SH2B3 (107529568): SH2B adaptor protein 1/3 [K12459]
* SH2B1 (107541017): SH2B adaptor protein 1/3 [K12459]
* KIDINS220 (107526647): ankyrin repeat-rich membrane spanning protein [K12460]
* FRS2 (107526358): fibroblast growth factor receptor substrate 2 [K12461]
* ARHGDIB (107525352): rho GDP-dissociation inhibitor 2 [K12462]
* ARHGDIA (107539056): rho GDP-dissociation inhibitor 1 [K12462]
* ARHGDIG (107539648): rho GDP-dissociation inhibitor 3 [K12462]
* PRDM4 (107544996): PR domain zinc finger protein 4 [K12463; EC 2.1.1.-]
* MAGED1 (107543138): melanoma-associated antigen D1 [K12464]
* BEX5 (107523996): protein BEX3 [K12465]
* IRS1 (107525521): LOW QUALITY PROTEIN: insulin receptor substrate 1 [K16172]
* SHC2 (107538554): SHC-transforming protein 2 [K17447]
* SHC3 (107529164): SHC-transforming protein 3 [K17448]
* SHC4 (107535558): LOW QUALITY PROTEIN: SHC-transforming protein 4 [K17449]
